DTTP biosynthesis in Edaphosphingomonas fennica

Class: Pyrimidine metabolism. Proteins placed by automatic annotation (unreviewed entries).

Member: thymidylate synthase (EC 2.1.1.45). Genes: thyA (CV103_14185, A0A2T4HTC3)
  dUMP + (6R)-5,10-methylene-5,6,7,8-tetrahydrofolate = 7,8-dihydrofolate + dTMP [RHEA:12104]
